Wolbachia endosymbiont of Anopheles demeilloni isolate wAnD
===========================================================

Carbohydrate-active enzymes of this genome, by CAZy family (locus or protein name [GenBank protein]).
Taxonomy ID: 2748871
Lineage: cellular organisms; Bacteria; Pseudomonadati; Pseudomonadota; Alphaproteobacteria; Rickettsiales; Anaplasmataceae; Wolbachieae; Wolbachia; unclassified Wolbachia
Glycoside Hydrolases (GH) in 4 proteins; GlycosylTransferases (GT) in 4 proteins; Carbohydrate Esterases (CE) in 1 proteins

GH5
  JSQ73_004270 (fragment) [UIP92391.1]
  JSQ73_005115 (fragment) [UIP92541.1]
GH25
  JSQ73_006390 [UIP92747.1]
GHnc
  JSQ73_006105 (fragment) [UIP92700.1]
GT2
  JSQ73_003350 [UIP92229.1]
GT4
  JSQ73_002560 [UIP93206.1]
GT28
  JSQ73_004580 [UIP93328.1]
GT119
  JSQ73_000655 (RodA) [UIP92884.1]
CE4
  JSQ73_003230 [UIP93304.1]